Galactose metabolism in Rhizobium altiplani

Class: Carbohydrate metabolism. Proteins placed by automatic annotation (unreviewed entries).

Member: UDP-glucose 4-epimerase (EC 5.1.3.2). Genes: AS026_17015 (A0A109J837), AS026_01505 (A0A109J9P8)
  UDP-alpha-D-glucose = UDP-alpha-D-galactose [RHEA:22168]
